Inorganic Ion Transport and Metabolism in Agrococcus casei LMG 22410
Subsystem of EMBL GEMs Agrococcus casei LMG 22410, a genome-scale metabolic model of Agrococcus casei LMG 22410. It holds 20 reactions and 6 genes.
The model file names no subsystems; reactions are grouped by the subsystem or pathway that their identifiers have in BiGG, VMH, KEGG or MetaCyc, so a group may be only a fragment of its pathway.

1. FMNH2-dependent monooxygenase (FDMO), EC 1.14.14.5
   Reduced FMN + Isethionic acid + O2 -> FMN + Glycolaldehyde + H+ + H2O + Sulfite  (cytosol)
   Genes: CZ674_RS12190 [WP_086992790_1]

2. FMNH2-dependent monooxygenase (methanesulfonate) (FDMO2), EC 1.14.14.5
   Reduced FMN + Methanesulfonate + O2 -> Formaldehyde + FMN + H+ + H2O + Sulfite  (cytosol)
   Genes: CZ674_RS12190 [WP_086992790_1]

3. FMNH2-dependent monooxygenase (ethanesulfonate) (FDMO3)
   Ethanesulfonate + Reduced FMN + O2 -> Acetaldehyde + FMN + H+ + H2O + Sulfite  (cytosol)
   Genes: CZ674_RS12190 [WP_086992790_1]

4. FMNH2-dependent monooxygenase (butanesulfonate) (FDMO4), EC 1.14.14.5
   Butanesulfonate + Reduced FMN + O2 -> Butanal + FMN + H+ + H2O + Sulfite  (cytosol)
   Genes: CZ674_RS12190 [WP_086992790_1]

5. Iron (II) transport via ABC system (periplasm) (FE2abcpp)
   ATP [cytosol] + H2O [cytosol] + Fe2+ [periplasm] -> ADP [cytosol] + Fe2+ [cytosol] + H+ [cytosol] + Phosphate [cytosol]
   Genes: CZ674_RS13160 [WP_086992977_1]

6. Potassium transport out via proton antiport (periplasm) (Kt3pp)
   Potassium [cytosol] + H+ [periplasm] -> H+ [cytosol] + Potassium [periplasm]
   Genes: WP_086992740.1

7. Magnesium (Mg+2) ABC transporter (ubtake, periplasm) (MG2uabcpp), EC 3.6.3.2
   ATP [cytosol] + H2O [cytosol] + Magnesium [periplasm] -> ADP [cytosol] + H+ [cytosol] + Magnesium [cytosol] + Phosphate [cytosol]
   Genes: mgtE [WP_086991090_1]

8. Manganese (Mn+2) transport out via proton antiport (periplasm) (MN2t3pp)
   Mn2+ [cytosol] + H+ [periplasm] -> H+ [cytosol] + Mn2+ [periplasm]
   Genes: CZ674_RS10175 [WP_086992411_1]

9. Sodium proton antiporter (H:NA is 2) (periplasm) (NAt3_2pp)
   Sodium [cytosol] + 2 H+ [periplasm] -> 2 H+ [cytosol] + Sodium [periplasm]
   Genes: nhaA [WP_086992666_1]

10. Sodium transport out via proton antiport (cytoplasm to periplasm) (NAt3pp)
   Sodium [cytosol] + H+ [periplasm] -> H+ [cytosol] + Sodium [periplasm]
   Genes: WP_086992740.1

11. Ammonia reversible transport (periplasm) (NH4tpp)
   Ammonium [periplasm] <-> Ammonium [cytosol]
   Genes: none (spontaneous)

12. Salmochelin S4 Fe III transport via ABC system periplasm (SALCHS4FEabcpp)
   ATP [cytosol] + H2O [cytosol] + Salmochelin-S4-Fe-III [periplasm] -> ADP [cytosol] + H+ [cytosol] + Phosphate [cytosol] + Salmochelin-S4-Fe-III [cytosol]

13. Salmochelin S4 Fe III reduction Fe III unloading (SALCHS4FER1)
   FADH2 + 2 Salmochelin-S4-Fe-III -> FAD + 2 Fe2+ + 2 H+ + 2 Salmochelin-S4  (cytosol)

14. Salmochelin S4 transport secretion periplasm (SALCHS4tex)
   H+ [periplasm] + Salmochelin-S4 [periplasm] -> H+ [cytosol] + Salmochelin-S4 [extracellular space]

15. Cobalt (Co+2) transport out via proton antiport (periplasm) (COBALT2t3pp)
   Co2+ [cytosol] + H+ [periplasm] -> H+ [cytosol] + Co2+ [periplasm]
   Genes: CZ674_RS10175 [WP_086992411_1]

16. Cobalt transport in via permease (no H+) (COBALT2tpp)
   Co2+ [periplasm] -> Co2+ [cytosol]

17. Nickle (Ni+2) transport out via proton antiport (periplasm) (NI2t3pp)
   Nickel [cytosol] + H+ [periplasm] -> H+ [cytosol] + Nickel [periplasm]
   Genes: CZ674_RS10175 [WP_086992411_1]

18. Nickel (+2) transport in via permease (no H+) (NI2tpp)
   Nickel [periplasm] -> Nickel [cytosol]

19. Zinc (Zn+2) transport out via proton antiport (periplasm) (ZN2t3pp)
   Zinc [cytosol] + H+ [periplasm] -> H+ [cytosol] + Zinc [periplasm]
   Genes: CZ674_RS10175 [WP_086992411_1]

20. Zinc transport in via permease (no H+) (ZN2tpp)
   Zinc [periplasm] -> Zinc [cytosol]